Organism: Corynebacterium stationis. Proteins placed by automatic annotation (unreviewed entries).

Sub-pathway: 5-oxo-4,5-dihydro-2-furylacetate from catechol
Step 3 of 3: muconolactone Delta-isomerase (EC 5.3.3.4). Genes: AYJ05_10870 (A0A177I7P3)
  (S)-muconolactone = (4,5-dihydro-5-oxofuran-2-yl)-acetate [RHEA:12348]

Pathway: beta-ketoadipate pathway (aromatic compound metabolism) in Corynebacterium stationis.
